Photosystem II in Sorghum bicolor

Organism: Sorghum bicolor. PlantSEED functional roles with their genes and reactions; genes were assigned by protein similarity to curated Arabidopsis enzymes.

Photosystem II protein PsbH
  genes: Sobic.003G168800
  2 H2O + 2 Plastoquinone A + 4 hn <=> O2 + 2 Plastoquinol-9
Photosystem II protein PsbR
  genes: Sobic.002G032700, Sobic.007G071500
  2 H2O + 2 Plastoquinone A + 4 hn <=> O2 + 2 Plastoquinol-9
Photosystem II protein Psb28
  genes: Sobic.003G419900
  2 H2O + 2 Plastoquinone A + 4 hn <=> O2 + 2 Plastoquinol-9
Photosystem II CP22 protein PsbS
  genes: Sobic.003G370000
  2 H2O + 2 Plastoquinone A + 4 hn <=> O2 + 2 Plastoquinol-9
Photosystem II CP47 protein PsbB
  genes: Sobic.003G169100
  2 H2O + 2 Plastoquinone A + 4 hn <=> O2 + 2 Plastoquinol-9
Photosystem II manganese-stabilizing protein PsbO
  genes: Sobic.010G241000
  2 H2O + 2 Plastoquinone A + 4 hn <=> O2 + 2 Plastoquinol-9
Photosystem II oxygen evolving complex protein PsbP
  genes: Sobic.002G030200
  2 H2O + 2 Plastoquinone A + 4 hn <=> O2 + 2 Plastoquinol-9
Photosystem II oxygen evolving complex protein PsbQ
  genes: Sobic.002G329600
  2 H2O + 2 Plastoquinone A + 4 hn <=> O2 + 2 Plastoquinol-9
Photosystem II protein Psb27
  genes: Sobic.001G382100
  2 H2O + 2 Plastoquinone A + 4 hn <=> O2 + 2 Plastoquinol-9
Photosystem II protein PsbI
  genes: Sobic.009G123100
  2 H2O + 2 Plastoquinone A + 4 hn <=> O2 + 2 Plastoquinol-9
Photosystem II protein PsbJ
  genes: Sobic.002G288700
  2 H2O + 2 Plastoquinone A + 4 hn <=> O2 + 2 Plastoquinol-9
Photosystem II protein PsbK
  genes: Sobic.007G145801
  2 H2O + 2 Plastoquinone A + 4 hn <=> O2 + 2 Plastoquinol-9
Photosystem II protein PsbN
  genes: Sobic.001G231300, Sobic.003G168900, Sobic.008G102150
  2 H2O + 2 Plastoquinone A + 4 hn <=> O2 + 2 Plastoquinol-9
Photosystem II protein PsbTn
  genes: Sobic.004G193400
  2 H2O + 2 Plastoquinone A + 4 hn <=> O2 + 2 Plastoquinol-9
Photosystem II protein PsbX
  genes: Sobic.002G414400, Sobic.003G055300
  2 H2O + 2 Plastoquinone A + 4 hn <=> O2 + 2 Plastoquinol-9
Photosystem II protein PsbY
  genes: Sobic.007G023300
  2 H2O + 2 Plastoquinone A + 4 hn <=> O2 + 2 Plastoquinol-9
Photosystem II protein PsbZ
  genes: Sobic.003G173116
  2 H2O + 2 Plastoquinone A + 4 hn <=> O2 + 2 Plastoquinol-9
Photosystem II stability/assembly factor HCF136/Ycf48
  genes: Sobic.010G277600
  2 H2O + 2 Plastoquinone A + 4 hn <=> O2 + 2 Plastoquinol-9
Putative chaperon-like protein Ycf39 for quinone binding in Photosystem II
  genes: Sobic.007G173800
  2 H2O + 2 Plastoquinone A + 4 hn <=> O2 + 2 Plastoquinol-9
Photosystem II protein PsbTc
  genes: Sobic.003G169000, Sobic.003G255266, Sobic.008G102200, Sobic.008G102400
  2 H2O + 2 Plastoquinone A + 4 hn <=> O2 + 2 Plastoquinol-9
Photosystem II protein PsbW
  genes: Sobic.003G313000, Sobic.009G191300
  2 H2O + 2 Plastoquinone A + 4 hn <=> O2 + 2 Plastoquinol-9

Class: Energy

MetaCyc pathways covered: photosynthesis light reactions